Organism: Rattus norvegicus (translated from human by orthology)
Evidence: text mining, prediction, high-throughput screens or automatic expansion of pathway diagrams; not curated as such by hand

Text-mined or predicted regulation:
- A6HC66 regulates transcription of [this gene product] [HTRIdb, PAZAR, DoRothEA confidence D; PMID 19828020]
- Transcription factors without a cited paper, each regulates transcription of [this gene product]: A0A8I5ZMQ8, E2f4, Ets1, Hnf4a, Tfap2c [PAZAR, DoRothEA confidence D]; F7EYG9 [HOCOMOCO, ReMap, DoRothEA confidence C]; Snapc4, Tead2 [ReMap, DoRothEA confidence D]

Target: Casc3
Identifier: A0A8I6G9Z5